Cofactor and Prosthetic Group Biosynthesis in Eubacterium aggregans SR12
Subsystem of EMBL GEMs Eubacterium aggregans SR12, a genome-scale metabolic model of Eubacterium aggregans SR12. It holds 117 reactions and 91 genes.
The model file names no subsystems; reactions are grouped by the subsystem or pathway that their identifiers have in BiGG, VMH, KEGG or MetaCyc, so a group may be only a fragment of its pathway.

reaction | equation | compartment | EC | gene rule | PMID
ADCS: 4-amino-4-deoxychorismate synthase | Chorismate + L-Glutamine → 4-amino-4-deoxychorismate + L-Glutamate | cytosol | 2.6.1.85 | WP_090309327.1 and WP_090309330.1 | -
ADCL: 4-aminobenzoate synthase | 4-amino-4-deoxychorismate → 4-Aminobenzoate + H+ + Pyruvate | cytosol | 4.1.3.38 | WP_090306053.1 or WP_090309332.1 | -
DHPS2: Dihydropteroate synthase | 4-Aminobenzoate + 6-hydroxymethyl-dihydropterin pyrophosphate → Dihydropteroate + Diphosphate | cytosol | 2.5.1.15 | WP_090304841.1 | -
DHFS: Dihydrofolate synthase | ATP + Dihydropteroate + L-Glutamate → ADP + 7,8-Dihydrofolate + H+ + Phosphate | cytosol | 6.3.2.17 | WP_090304380.1 | -
DHFR: Dihydrofolate reductase | 7,8-Dihydrofolate + H+ + NADPH ⇌ NADP+ + 5,6,7,8-Tetrahydrofolate | cytosol | 1.5.1.3 | - | -
DXPS: 1-deoxy-D-xylulose 5-phosphate synthase | Glyceraldehyde 3-phosphate + H+ + Pyruvate → CO2 + 1-deoxy-D-xylulose 5-phosphate | cytosol | 2.2.1.7 | - | -
DXPRIi: 1-deoxy-D-xylulose reductoisomerase | 1-deoxy-D-xylulose 5-phosphate + H+ + NADPH → 2-C-methyl-D-erythritol 4-phosphate + NADP+ | cytosol | 1.1.1.267 | - | -
MEPCT: 2-C-methyl-D-erythritol 4-phosphate cytidylyltransferase | 2-C-methyl-D-erythritol 4-phosphate + CTP + H+ → 4-(cytidine 5'-diphospho)-2-C-methyl-D-erythritol + Diphosphate | cytosol | 2.7.7.60 | WP_090306098.1 | -
CDPMEK: 4-(cytidine 5'-diphospho)-2-C-methyl-D-erythritol kinase | 4-(cytidine 5'-diphospho)-2-C-methyl-D-erythritol + ATP → 2-phospho-4-(cytidine 5'-diphospho)-2-C-methyl-D-erythritol + ADP + H+ | cytosol | 2.7.1.148 | WP_090307927.1 | -
MECDPS: 2-C-methyl-D-erythritol 2,4-cyclodiphosphate synthase | 2-phospho-4-(cytidine 5'-diphospho)-2-C-methyl-D-erythritol → 2-C-methyl-D-erythritol 2,4-cyclodiphosphate + CMP | cytosol | 4.6.1.12 | WP_090306848.1 | -
MECDPDH2: 2C-methyl-D-erythritol 2,4 cyclodiphosphate dehydratase | 2-C-methyl-D-erythritol 2,4-cyclodiphosphate + NADH → 1-hydroxy-2-methyl-2-(E)-butenyl 4-diphosphate + H2O + NAD+ | cytosol | - | WP_090304864.1 or WP_090308229.1 | -
DMPPS: 1-hydroxy-2-methyl-2-(E)-butenyl 4-diphosphate reductase (dmpp) | H+ + 1-hydroxy-2-methyl-2-(E)-butenyl 4-diphosphate + NADH → Dimethylallyl diphosphate + H2O + NAD+ | cytosol | 1.17.1.2 | WP_090304458.1 | -
DMATT: Dimethylallyltranstransferase | Dimethylallyl diphosphate + Isopentenyl diphosphate → Geranyl diphosphate + Diphosphate | cytosol | 2.5.1.1 | WP_090304541.1 | -
GRTT: Geranyltranstransferase | Geranyl diphosphate + Isopentenyl diphosphate → Farnesyl diphosphate + Diphosphate | cytosol | 2.5.1.10 | WP_090304541.1 | -
OCTDPS: Octaprenyl pyrophosphate synthase | Farnesyl diphosphate + 5 Isopentenyl diphosphate → All-trans-Octaprenyl diphosphate + 5 Diphosphate | cytosol | 2.5.1.90 | - | -
DHNAOT4: 1,4-dihydroxy-2-naphthoate octaprenyltransferase | 1,4-Dihydroxy-2-naphthoate + H+ + All-trans-Octaprenyl diphosphate → 2-Demethylmenaquinol 8 + CO2 + Diphosphate | cytosol | 2.5.1.74 | - | -
AMMQLT8: S-adenosylmethione:2-demthylmenaquinole methyltransferase (menaquinone 8) | 2-Demethylmenaquinol 8 + S-Adenosyl-L-methionine → S-Adenosyl-L-homocysteine + H+ + Menaquinol 8 | cytosol | 2.1.1.163 | WP_090309354.1 | -
UDCPDPS: Undecaprenyl diphosphate synthase | Farnesyl diphosphate + 8 Isopentenyl diphosphate → 8 Diphosphate + Undecaprenyl diphosphate | cytosol | 2.5.1, 2.5.1.31, 2.5.1. | WP_090304859.1 | -
IPDPS: 1-hydroxy-2-methyl-2-(E)-butenyl 4-diphosphate reductase (ipdp) | H+ + 1-hydroxy-2-methyl-2-(E)-butenyl 4-diphosphate + NADH → H2O + Isopentenyl diphosphate + NAD+ | cytosol | 1.17.1.2 | WP_090304458.1 | -
PDX5PS: Pyridoxine 5'-phosphate synthase | 1-deoxy-D-xylulose 5-phosphate + NAD+ + O-Phospho-4-hydroxy-L-threonine → CO2 + H+ + 2 H2O + NADH + Pyridoxine 5'-phosphate + Phosphate | cytosol | - | WP_090305502.1 | -
PDX5POi: Pyridoxine 5'-phosphate oxidase | O2 + Pyridoxine 5'-phosphate → Hydrogen peroxide + Pyridoxal 5'-phosphate | cytosol | 1.4.3.5 | WP_090305869.1 | -
ALATA_L2: Alanine transaminase | L-Alanine + Pyridoxal 5'-phosphate → Pyridoxamine 5'-phosphate + Pyruvate | cytosol | - | - | -
HYPOE: Hypothetical enyme | H2O + Pyridoxamine 5'-phosphate → Phosphate + Pyridoxamine | cytosol | 3.1.3.74 | WP_090304288.1 or WP_090307693.1 | -
PYDAMK: Pyridoxamine kinase | ATP + Pyridoxamine → ADP + H+ + Pyridoxamine 5'-phosphate | cytosol | 2.7.1.35 | WP_090306015.1 | -
PYAM5PO: Pyridoxamine 5'-phosphate oxidase | H2O + O2 + Pyridoxamine 5'-phosphate → Hydrogen peroxide + Ammonium + Pyridoxal 5'-phosphate | cytosol | 1.4.3.5 | WP_090305869.1 | -
PYDXPP: Pyridoxal 5-phosphate phosphatase | H2O + Pyridoxal 5'-phosphate → Phosphate + Pyridoxal | cytosol | 3.1.3.74 | WP_090304031.1 or WP_090304288.1 or WP_090307693.1 or WP_090309128.1 or WP_090309342.1 | -
PYDXK: Pyridoxal kinase | ATP + Pyridoxal → ADP + H+ + Pyridoxal 5'-phosphate | cytosol | 2.7.1.35 | WP_090306015.1 | -
PDXPP: Pyridoxine 5-phosphate phosphatase | H2O + Pyridoxine 5'-phosphate → Phosphate + Pyridoxine | cytosol | 3.1.3.74 | WP_090304288.1 or WP_090307693.1 or WP_090309342.1 | -
PYDXNK: Pyridoxine kinase | ATP + Pyridoxine → ADP + H+ + Pyridoxine 5'-phosphate | cytosol | 2.7.1.35 | WP_090306015.1 | -
THZPSN: Thiazole phosphate synthesis | ATP + L-Cysteine + 1-deoxy-D-xylulose 5-phosphate + L-Tyrosine → 4-Methyl-5-(2-phosphoethyl)-thiazole + L-Alanine + AMP + CO2 + H+ + H2O + Diphosphate + 4-Hydroxy-benzyl alcohol | cytosol | - | WP_090307126.1 or WP_090308846.1 or WP_090308852.1 or (WP_090305818.1 and WP_090307293.1) | -
TMPPP: Thiamine-phosphate diphosphorylase | 2-Methyl-4-amino-5-hydroxymethylpyrimidine diphosphate + 4-Methyl-5-(2-phosphoethyl)-thiazole + H+ → Diphosphate + Thiamin monophosphate | cytosol | 2.5.1.3 | WP_090307179.1 or WP_090307183.1 or WP_090308840.1 | -
TMPK: Thiamine-phosphate kinase | ATP + Thiamin monophosphate → ADP + Thiamine diphosphate | cytosol | 2.7.4.16 | - | -
THMDP: Acidphosphatase | 2 H2O + Thiamine diphosphate → H+ + 2 Phosphate + Thiamin | cytosol | 3.1.3.2 | - | -
TMK: Thiamine kinase | ATP + Thiamin → ADP + H+ + Thiamin monophosphate | cytosol | 2.7.1.89 | WP_090307672.1 | -
THZPSN3: Thiazole phosphate synthesis | ATP + Dehydroglycine + 1-deoxy-D-xylulose 5-phosphate + H+ + IscS with bound sulfur + NADPH → 4-Methyl-5-(2-phosphoethyl)-thiazole + AMP + CO2 + 2 H2O + IscS sulfur acceptor protein + NADP+ + Diphosphate | cytosol | - | WP_090306725.1 and WP_090307561.1 and WP_090308840.1 and WP_090308852.1 | -
ICYSDS: ISC Cysteine desulfuration | L-Cysteine + IscS sulfur acceptor protein → L-Alanine + IscS with bound sulfur | cytosol | - | WP_090307561.1 | -
I2FE2SR: ISC [2Fe-2S] regeneration | [2Fe-1S] desulfurated iron-sulfur cluster + IscS with bound sulfur + IscU scaffold protein → 4 H+ + IscS sulfur acceptor protein + IscU with bound [2Fe-2S] cluster | cytosol | - | WP_090307558.1 and WP_090307561.1 | -
I2FE2SS2: ISC [2Fe-2S] Synthesis II | FADH2 + 2 Fe2+ + 2 IscS with bound sulfur + IscU with bound [2Fe-2S] cluster → FAD + 6 H+ + 2 IscS sulfur acceptor protein + IscU with two bound [2Fe-2S] clusters | cytosol | - | WP_090307558.1 and WP_090307561.1 | -
I4FE4SR: ISC [4Fe-4S] Reduction | FADH2 + 2 H+ + IscU with two bound [2Fe-2S] clusters → FAD + IscU with bound [4Fe-4S] cluster | cytosol | - | WP_090307558.1 or (WP_090307558.1 and WP_090307561.1) | -
I4FE4ST: ISC [4Fe-4S] Transfer | 4 H+ + IscU with bound [4Fe-4S] cluster → [4Fe-4S] iron-sulfur cluster + IscU scaffold protein | cytosol | - | WP_090307558.1 and WP_090307561.1 | -
LIPOS: Lipoate synthase | [4Fe-4S] iron-sulfur cluster + 2 S-Adenosyl-L-methionine + H+ + NAD+ + Octanoate (protein bound) → [2Fe-2S] iron-sulfur cluster + 2 5'-Deoxyadenosine + 2 Fe2+ + Lipoate (protein bound) + 2 L-Methionine + NADH | cytosol | - | - | -
BTS5: Biotin synthase | [2Fe-2S] iron-sulfur cluster + S-Adenosyl-L-methionine + Dethiobiotin → [2Fe-1S] desulfurated iron-sulfur cluster + Biotin + 5'-Deoxyadenosine + H+ + L-Methionine | cytosol | - | WP_090308602.1 | -
BTS3r: Biotin synthase | Dethiobiotin + 2 Sulfur ⇌ Biotin + Hydrogen sulfide | cytosol | 2.8.1.6 | WP_090307124.1 | -
5DOAN: 5'-deoxyadenosine nuclosidase | 5'-Deoxyadenosine + H2O → 5'-deoxyribose + Adenine | cytosol | - | - | -
FCLT: Ferrochelatase | Fe2+ + Protoporphyrin → 2 H+ + Protoheme | cytosol | 4.99.1.1 | - | -
SHCHF: Sirohydrochlorin ferrochelatase | Fe2+ + Sirohydrochlorin → 3 H+ + Siroheme | cytosol | 4.99.1.4 | WP_090305137.1 | -
I2FE2ST: ISC [2Fe-2S] Transfer | 4 H+ + IscU with bound [2Fe-2S] cluster → [2Fe-2S] iron-sulfur cluster + IscU scaffold protein | cytosol | - | WP_090307558.1 and WP_090307561.1 | -
MOADSUx: MoaD sulfuration (nadh, assumed) | IscS with bound sulfur + MoaD Protein with bound AMP + NADH → AMP + IscS sulfur acceptor protein + MoaD Protein with thiocarboxylate + NAD+ | cytosol | - | - | -
MPTS: Molybdopterin synthase | Cyclic pyranopterin monophosphate + Cu2+ + 2 MoaD Protein with thiocarboxylate → 5 H+ + 2 MoaD Protein with carboxylate + Molybdopterin | cytosol | - | - | -
MPTSS: Molybdopterin synthase sulfurylase | ATP + H+ + MoaD Protein with carboxylate → MoaD Protein with bound AMP + Diphosphate | cytosol | - | WP_090306725.1 or WP_090308849.1 | -
MPTAT: Molybdopterin adenylyltransferase | ATP + H+ + Molybdopterin → Adenylated molybdopterin + Diphosphate | cytosol | 2.7.7.75 | WP_090307234.1 | -
BMOCOS: Bis-molybdenum cofactor synthase | Molybdenum cofactor + Adenylated molybdopterin → AMP + Bis-molybdenum cofactor + Cu2+ | cytosol | - | WP_090307296.1 or WP_090307363.1 | -
BMOGDS1: Bis-molybdopterin guanine dinucleotide synthase (single GDP) | Bis-molybdenum cofactor + GTP + H+ → Bis-molybdopterin mono-guanine dinucleotide + Diphosphate | cytosol | - | WP_090307312.1 | -
BMOGDS2: Bis-molybdopterin guanine dinucleotide synthase | Bis-molybdopterin mono-guanine dinucleotide + GTP + H+ → Bis-molybdopterin guanine dinucleotide + Diphosphate | cytosol | - | WP_090307312.1 | -
MOCOS: Molybdenum cofactor synthase | 2 H+ + Molybdate + Adenylated molybdopterin → AMP + Cu2+ + H2O + Molybdenum cofactor | cytosol | - | WP_090307296.1 or WP_090307363.1 | -
GLUTRS: Glutamyl-tRNA synthetase | ATP + L-Glutamate + TRNA (Glu) → AMP + L-Glutamyl-tRNA(Glu) + Diphosphate | cytosol | 6.1.1.24 | WP_090306195.1 | -
GLUTRR: Glutamyl-tRNA reductase | L-Glutamyl-tRNA(Glu) + H+ + NADPH → L-Glutamate 1-semialdehyde + NADP+ + TRNA (Glu) | cytosol | 1.2.1.70 | WP_090305134.1 | -
G1SAT: Glutamate-1-semialdehyde aminotransferase | L-Glutamate 1-semialdehyde ⇌ 5-Amino-4-oxopentanoate | cytosol | 5.4.3.8 | WP_090305147.1 | -
PPBNGS: Porphobilinogen synthase | 2 5-Amino-4-oxopentanoate → H+ + 2 H2O + Porphobilinogen | cytosol | 4.2.1.24 | WP_090305145.1 | -
HMBS: Hydroxymethylbilane synthase | H2O + 4 Porphobilinogen → Hydroxymethylbilane + 4 Ammonium | cytosol | 4.3.1.8 | WP_090305139.1 | -
UPP3S: Uroporphyrinogen-III synthase | Hydroxymethylbilane → H2O + Uroporphyrinogen III | cytosol | 4.2.1.75 | WP_090305142.1 | -
UPP3MT: Uroporphyrinogen methyltransferase | 2 S-Adenosyl-L-methionine + Uroporphyrinogen III → 2 S-Adenosyl-L-homocysteine + Dihydrosirohydrochlorin + H+ | cytosol | 2.1.1.107 | WP_090305137.1 or WP_090305142.1 | -
SHCHD2: Sirohydrochlorin dehydrogenase (NAD) | Dihydrosirohydrochlorin + NAD+ → H+ + NADH + Sirohydrochlorin | cytosol | 1.3.1.76 | WP_090305137.1 | -
UPPDC1: Uroporphyrinogen decarboxylase (uroporphyrinogen III) | 4 H+ + Uroporphyrinogen III → 4 CO2 + Coproporphyrinogen III | cytosol | 4.1.1.37 | - | -
CPPPGO: Coproporphyrinogen oxidase (O2 required) | Coproporphyrinogen III + 2 H+ + O2 → 2 CO2 + 2 H2O + Protoporphyrinogen IX | cytosol | 1.3.3.3 | WP_090306211.1 or WP_090307089.1 | -
PPPGO: Protoporphyrinogen oxidase (aerobic) | 1.5 O2 + Protoporphyrinogen IX → 3 H2O + Protoporphyrin | cytosol | 1.3.3.4 | WP_090304527.1 or WP_090304791.1 | -
PPPGO3: Protoporphyrinogen oxidase (anaerobic) | 3 Fumarate + Protoporphyrinogen IX → Protoporphyrin + 3 Succinate | cytosol | 1.3.3.4 | WP_090304791.1 | -
OHPBAT: O-Phospho-4-hydroxy-L-threonine:2-oxoglutarate aminotransferase | L-Glutamate + 2-Oxo-3-hydroxy-4-phosphobutanoate ⇌ 2-Oxoglutarate + O-Phospho-4-hydroxy-L-threonine | cytosol | 2.6.1.52 | WP_090244990.1 | -
4HTHRS: 4-Hydroxy-L-threonine synthase | H2O + O-Phospho-4-hydroxy-L-threonine → 4-Hydroxy-L-threonine + Phosphate | cytosol | 4.2.3.1 | WP_090307449.1 | -
4HTHRK: 4-Hydroxy-L-threonine kinase | 4-Hydroxy-L-threonine + ATP → ADP + H+ + O-Phospho-4-hydroxy-L-threonine | cytosol | 2.7.1 | - | -
AMPMS2: 4-amino-2-methyl-5-phosphomethylpyrimidine synthetase | 5-amino-1-(5-phospho-D-ribosyl)imidazole + H2O + NAD+ → 4-Amino-2-methyl-5-phosphomethylpyrimidine + 2 Formate + 3 H+ + NADH | cytosol | - | WP_090307026.1 | -
PMPK: Phosphomethylpyrimidine kinase | 4-Amino-2-methyl-5-phosphomethylpyrimidine + ATP → 2-Methyl-4-amino-5-hydroxymethylpyrimidine diphosphate + ADP | cytosol | 2.7.4.7 | WP_090307183.1 | -
2MAHMP: 2-Methyl-4-amino-5-hydroxymethylpyrimidine diphosphatase | 2-Methyl-4-amino-5-hydroxymethylpyrimidine diphosphate + H2O → 4-Amino-2-methyl-5-phosphomethylpyrimidine + H+ + Phosphate | cytosol | - | WP_090304031.1 | -
ASP1DC: Aspartate 1-decarboxylase | L-Aspartate + H+ → Beta-Alanine + CO2 | cytosol | 4.1.1.15 | WP_090304876.1 or WP_090307782.1 | -
PANTS: Pantothenate synthase | Beta-Alanine + ATP + (R)-Pantoate → AMP + H+ + (R)-Pantothenate + Diphosphate | cytosol | 6.3.2.1 | WP_090304877.1 | -
PNTK: Pantothenate kinase | ATP + (R)-Pantothenate → D-4'-Phosphopantothenate + ADP + H+ | cytosol | 2.7.1.33 | WP_090308713.1 | -
PPNCL2: Phosphopantothenate-cysteine ligase | D-4'-Phosphopantothenate + CTP + L-Cysteine → N-((R)-4-Phosphopantothenoyl)-L-cysteine + CMP + H+ + Diphosphate | cytosol | 6.3.2.5 | WP_090304465.1 | -
PPCDC: Phosphopantothenoylcysteine decarboxylase | N-((R)-4-Phosphopantothenoyl)-L-cysteine + H+ → CO2 + Pantetheine 4'-phosphate | cytosol | 4.1.1.36 | WP_090304465.1 | -
PTPATi: Pantetheine-phosphate adenylyltransferase | ATP + H+ + Pantetheine 4'-phosphate → Dephospho-CoA + Diphosphate | cytosol | 2.7.7.3 | WP_090308391.1 | -
DPCOAK: Dephospho-CoA kinase | ATP + Dephospho-CoA → ADP + CoA + H+ | cytosol | 2.7.1.24 | WP_090304849.1 | -
BTS4: Biotin synthase | S-Adenosyl-L-methionine + Dethiobiotin + Sulfur → Biotin + 5'-Deoxyadenosine + H+ + L-Methionine | cytosol | 2.8.1.6 | WP_090308602.1 | -
CPMPS: Cyclic pyranopterin monophosphate synthase | GTP + H2O → Cyclic pyranopterin monophosphate + Diphosphate | cytosol | 4.1.99.18 | (WP_090306391.1 and WP_090307231.1) or (WP_090307223.1 and WP_090307231.1) | -
DB4PS: 3,4-Dihydroxy-2-butanone-4-phosphate synthase | D-Ribulose 5-phosphate → 3,4-dihydroxy-2-butanone 4-phosphate + Formate + H+ | cytosol | 4.1.99.12 | WP_090309107.1 | -
RBFSa: Riboflavin synthase | 4-(1-D-Ribitylamino)-5-aminouracil + 3,4-dihydroxy-2-butanone 4-phosphate → 6,7-Dimethyl-8-(1-D-ribityl)lumazine + 2 H2O + Phosphate | cytosol | 2.5.1.78 | WP_090309110.1 or (WP_090309105.1 and WP_090309110.1) | -
RBFSb: Riboflavin synthase | 2 6,7-Dimethyl-8-(1-D-ribityl)lumazine → 4-(1-D-Ribitylamino)-5-aminouracil + Riboflavin | cytosol | 2.5.1.9 | WP_090309105.1 or WP_090309110.1 or (WP_090309105.1 and WP_090309110.1) | -
RBFK: Riboflavin kinase | ATP + Riboflavin → ADP + FMN + H+ | cytosol | 2.7.1.26 | WP_090304929.1 or WP_090307181.1 | -
FMNAT: FMN adenylyltransferase | ATP + FMN + H+ → FAD + Diphosphate | cytosol | 2.7.7.2 | WP_090304929.1 | -
FMNRx: FMN reductase | FMN + H+ + NADH → Reduced FMN + NAD+ | cytosol | 1.5.1.42 | WP_090308276.1 | -
E4PD: Erythrose 4-phosphate dehydrogenase | D-Erythrose 4-phosphate + H2O + NAD+ ⇌ 4-Phospho-D-erythronate + 2 H+ + NADH | cytosol | 1.2.1.72 | - | -
PERD: Erythronate 4-phosphate (4per) dehydrogenase | 4-Phospho-D-erythronate + NAD+ ⇌ H+ + NADH + 2-Oxo-3-hydroxy-4-phosphobutanoate | cytosol | 1.1.1.290 | WP_090304607.1 | -
GDPDPK: GDP diphosphokinase | ATP + GDP → AMP + H+ + Guanosine 3',5'-bis(diphosphate) | cytosol | 2.7.6.5 | WP_090306202.1 | -
PPGPPDP: Guanosine-3',5'-bis(diphosphate) 3'-diphosphatase | H2O + Guanosine 3',5'-bis(diphosphate) → GDP + Diphosphate | cytosol | 3.1.7.2 | - | -
GTHOr: Glutathione oxidoreductase | Oxidized glutathione + H+ + NADPH ⇌ 2 Reduced glutathione + NADP+ | cytosol | 1.8.1.7 | WP_090304920.1 | -
GTPCI: GTP cyclohydrolase I | GTP + H2O → 2-Amino-4-hydroxy-6-(erythro-1,2,3-trihydroxypropyl)dihydropteridine triphosphate + Formate + H+ | cytosol | 3.5.4.16 | WP_090304845.1 | -
DNTPPA: Dihydroneopterin triphosphate pyrophosphatase | 2-Amino-4-hydroxy-6-(erythro-1,2,3-trihydroxypropyl)dihydropteridine triphosphate + H2O → Dihydroneopterin monophosphate + H+ + Diphosphate | cytosol | 3.6.1.67 | WP_090308253.1 | -
DNMPPA: Dihydroneopterin monophosphate dephosphorylase | Dihydroneopterin monophosphate + H2O → Dihydroneopterin + Phosphate | cytosol | 3.6.1.- | WP_090308077.1 or WP_090308253.1 | -
DHNPA2r: Dihydroneopterin aldolase reversible | Dihydroneopterin ⇌ 6-hydroxymethyl dihydropterin + Glycolaldehyde | cytosol | 4.1.2.25 | WP_090306644.1 | -
HPPK2: 6-hydroxymethyl-dihydropterin pyrophosphokinase | 6-hydroxymethyl dihydropterin + ATP → 6-hydroxymethyl-dihydropterin pyrophosphate + AMP + H+ | cytosol | 2.7.6.3 | - | -
GTPCII2: GTP cyclohydrolase II (25drapp) | GTP + 3 H2O → 2,5-Diamino-6-(ribosylamino)-4-(3H)-pyrimidinone 5'-phosphate + Formate + 2 H+ + Diphosphate | cytosol | 3.5.4.25 | WP_090309107.1 | -
DHPPDA2: Diaminohydroxyphosphoribosylaminopryrimidine deaminase (25drapp) | 2,5-Diamino-6-(ribosylamino)-4-(3H)-pyrimidinone 5'-phosphate + H+ + H2O → 5-Amino-6-(5'-phosphoribosylamino)uracil + Ammonium | cytosol | 3.5.4.26 | WP_090309102.1 | -
APRAUR: 5-amino-6-(5-phosphoribosylamino)uracil reductase | 5-Amino-6-(5'-phosphoribosylamino)uracil + H+ + NADPH → 5-Amino-6-(5'-phosphoribitylamino)uracil + NADP+ | cytosol | 1.1.1.193 | WP_090309102.1 | -
PMDPHT: Pyrimidine phosphatase | 5-Amino-6-(5'-phosphoribitylamino)uracil + H2O → 4-(1-D-Ribitylamino)-5-aminouracil + Phosphate | cytosol | 3.1.3.- | - | -
GTPDPK: GTP diphosphokinase | ATP + GTP → AMP + Guanosine 3'-diphosphate 5'-triphosphate + H+ | cytosol | 2.7.6.5 | WP_090306202.1 or WP_090306992.1 | -
GTPDPDP: Guanosine-5'-triphosphate,3'-diphosphate diphosphatase | Guanosine 3'-diphosphate 5'-triphosphate + H2O → H+ + Phosphate + Guanosine 3',5'-bis(diphosphate) | cytosol | 3.6.1.40 | - | -
HMPK1: Hydroxymethylpyrimidine kinase (ATP) | 4-Amino-5-hydroxymethyl-2-methylpyrimidine + ATP → 4-Amino-2-methyl-5-phosphomethylpyrimidine + ADP + H+ | cytosol | 2.7.1.49 | WP_090306015.1 or WP_090307183.1 | -
LIPOCT: Lipoyl(octanoyl) transferase | H+ + Octanoyl-ACP (n-C8:0ACP) → Acyl carrier protein + Octanoate (protein bound) | cytosol | - | WP_090309557.1 | -
MOHMT: 3-methyl-2-oxobutanoate hydroxymethyltransferase | 3-Methyl-2-oxobutanoate + H2O + 5,10-Methylenetetrahydrofolate → 2-Dehydropantoate + 5,6,7,8-Tetrahydrofolate | cytosol | 2.1.2.11 | WP_090305550.1 | -
DPR: 2-dehydropantoate 2-reductase | 2-Dehydropantoate + H+ + NADPH → NADP+ + (R)-Pantoate | cytosol | 1.1.1.169 | WP_090246593.1 | -
NADDP: NAD diphosphatase | H2O + NAD+ → AMP + 2 H+ + NMN | cytosol | 3.6.1.9 | WP_090306879.1 or WP_090307572.1 | -
NMNAT: Nicotinamide-nucleotide adenylyltransferase | ATP + H+ + NMN → NAD+ + Diphosphate | cytosol | 2.7.7.18 | WP_090308829.1 | -
NADK: NAD kinase | ATP + NAD+ → ADP + H+ + NADP+ | cytosol | 2.7.1.23 | WP_090306953.1 | -
NADN: NAD nucleosidase | H2O + NAD+ → ADPribose + H+ + Nicotinamide | cytosol | 3.5.1.- | - | -
NNAM: Nicotinamidase | H2O + Nicotinamide → Nicotinate + Ammonium | cytosol | 3.5.1.19 | WP_090309640.1 | -
NADS1: NAD synthase (nh3) | ATP + Deamino-NAD+ + Ammonium → AMP + H+ + NAD+ + Diphosphate | cytosol | 6.3.1.5 | WP_090306588.1 | -
NPHS: Naphthoate synthase | O-Succinylbenzoyl-CoA → CoA + 1,4-Dihydroxy-2-naphthoate | cytosol | 4.1.3.36 | - | -
OCTNLL: Octanoate non-lipoylated apo domain ligase | ATP + H+ + Octanoate (n-C8:0) → AMP + Octanoate (protein bound) + Diphosphate | cytosol | - | WP_090304956.1 | -
TYRL: Tyrosine lyase | S-Adenosyl-L-methionine + NADPH + L-Tyrosine → P-Cresol + 5'-Deoxyadenosine + Dehydroglycine + H+ + L-Methionine + NADP+ | cytosol | 4.1.99.19 | WP_090308846.1 | -